NAD(+) biosynthesis in Bordetella genomosp. 10

Class: Cofactor biosynthesis. Proteins placed by automatic annotation (unreviewed entries).

Sub-pathway: iminoaspartate from L-aspartate (dehydrogenase route)
Step 1 of 1: aspartate dehydrogenase (EC 1.4.1.21). Genes: nadX (CAL29_20360, A0A261RZ67)
  L-aspartate + NAD(+) + H2O = oxaloacetate + NH4(+) + NADH + H(+) [RHEA:11788]
  L-aspartate + NADP(+) + H2O = oxaloacetate + NH4(+) + NADPH + H(+) [RHEA:11784]

Sub-pathway: iminoaspartate from L-aspartate (oxidase route)
Step 1 of 1: L-aspartate oxidase (EC 1.4.3.16). Genes: CAL29_19620 (A0A261RZT6)
  L-aspartate + O2 = iminosuccinate + H2O2 [RHEA:25876]

Sub-pathway: nicotinate D-ribonucleotide from nicotinate
Step 1 of 1: nicotinate phosphoribosyltransferase (EC 6.3.4.21). Genes: pncB (CAL29_20695, A0A261S0X1)
  5-phospho-alpha-D-ribose 1-diphosphate + nicotinate + ATP + H2O = nicotinate beta-D-ribonucleotide + ADP + phosphate + diphosphate [RHEA:36163]

Sub-pathway: quinolinate from iminoaspartate
Step 1 of 1: quinolinate synthase (EC 2.5.1.72). Genes: CAL29_19615 (A0A261RYV3)
  iminosuccinate + dihydroxyacetone phosphate = quinolinate + phosphate + 2 H2O + H(+) [RHEA:25888]

Sub-pathway: nicotinate D-ribonucleotide from quinolinate
Step 1 of 1: nicotinate-nucleotide diphosphorylase (carboxylating) (EC 2.4.2.19). Genes: CAL29_26680 (A0A261S2A4)
  nicotinate beta-D-ribonucleotide + CO2 + diphosphate = quinolinate + 5-phospho-alpha-D-ribose 1-diphosphate + 2 H(+) [RHEA:12733]

Sub-pathway: deamido-NAD(+) from nicotinate D-ribonucleotide
Step 1 of 1: nicotinate-nucleotide adenylyltransferase (EC 2.7.7.18). Genes: nadD (CAL29_10035, A0A261S943)
  nicotinate beta-D-ribonucleotide + ATP + H(+) = deamido-NAD(+) + diphosphate [RHEA:22860]

Sub-pathway: NAD(+) from deamido-NAD(+) (L-Gln route)
Step 1 of 1: NAD(+) synthase (glutamine-hydrolyzing) (EC 6.3.5.1). Genes: nadE (CAL29_12875, A0A261SC85)
  deamido-NAD(+) + L-glutamine + ATP + H2O = L-glutamate + AMP + diphosphate + NAD(+) + H(+) [RHEA:24384]
